Valine, leucine and isoleucine degradation - Mucilaginibacter tundrae
KEGG pathway mtud00280
Organism: Mucilaginibacter tundrae (Prokaryotes > Bacteria > Bacteroidota > Mucilaginibacter)
Genes are placed on KEGG's reference pathway by orthology. The organism may not use every step.
Only part of this genome's gene assignments is listed here.
Class: Metabolism > Amino acid metabolism

Reactions
  Enzyme N6-(dihydrolipoyl)lysine => Enzyme N6-(lipoyl)lysine. Enzyme N6-(dihydrolipoyl)lysine + NAD+ <=> Enzyme N6-(lipoyl)lysine + NADH + H+ (R07618, EC 1.8.1.4). Catalysed by dihydrolipoyl dehydrogenase: lpdA (HDF19_09275), lpdA (HDF19_18990).
  Acetoacetate <=> Acetoacetyl-CoA. Succinyl-CoA + Acetoacetate <=> Succinate + Acetoacetyl-CoA (R00410, EC 2.8.3.5). Catalysed by 3-oxoacid CoA-transferase subunit B: HDF19_13745.
